D-ribose degradation in Pseudomonas nabeulensis

Class: Carbohydrate metabolism. Proteins placed by automatic annotation (unreviewed entries).

Sub-pathway: D-ribose 5-phosphate from beta-D-ribopyranose
Step 1 of 2: D-ribose pyranase (EC 5.4.99.62). Genes: rbsD (DYL61_06695, A0A4Z0B716)
  beta-D-ribopyranose = beta-D-ribofuranose [RHEA:25432]
Step 2 of 2: ribokinase (EC 2.7.1.15). Genes: rbsK (DYL61_06700, A0A4Z0B8H3)
  D-ribose + ATP = D-ribose 5-phosphate + ADP + H(+) [RHEA:13697]
